EMBL GEMs Sphingomonas dokdonensis DSM 21029, a genome-scale metabolic model of Sphingomonas dokdonensis DSM 21029: subsystems with one or two reactions
The model file names no subsystems; reactions are grouped by the subsystem or pathway that their identifiers have in BiGG, VMH, KEGG or MetaCyc, so a group may be only a fragment of its pathway.

Benzoate degradation
- CoA + 3-Oxoadipyl-CoA → Acetyl-CoA + Succinyl-CoA in the cytosol. 3-oxoadipyl-CoA thiolase (EC 2.3.1.174), encoded by WP_088366579.1.

Nucleotide Metabolism
- AMP + Inorganic triphosphate ⇌ ADP + Diphosphate in the cytosol. Adenylate kinase (Inorganic triphosphate) (EC 2.7.4.3), encoded by WP_088366938.1.
- ATP + Ammonium + UTP → ADP + CTP + 2 H+ + Phosphate in the cytosol. CTP synthase  NH3 (EC 6.3.4.2), encoded by WP_088365509.1.

Nucleotides
- DAMP + DATP ⇌ 2 DADP in the cytosol. Adenylate kinase (d form), encoded by WP_088366938.1.
- ATP + H+ + Sulfate → Adenosine 5'-phosphosulfate + Diphosphate in the cytosol. Sulfate adenylyltransferase (EC 2.7.7.4), encoded by WP_088367364.1 and WP_088367365.1.

Coenzymes and prosthetic groups
- 5-amino-1-(5-phospho-D-ribosyl)imidazole + H2O → 4-Amino-5-hydroxymethyl-2-methylpyrimidine + Glycolaldehyde + 0.5 O2 + Phosphate in the cytosol. 4 amino 5 hydroxymethyl 2 methylpyrimidine synthetase, encoded by WP_088367094.1.

IMP Biosynthesis
- 5-amino-1-(5-phospho-D-ribosyl)imidazole + CO2 ⇌ 5-amino-1-(5-phospho-D-ribosyl)imidazole-4-carboxylate + H+ in the cytosol. Phosphoribosylaminoimidazole carboxylase (EC 4.1.1.21), encoded by WP_088368516.1 and WP_088368528.1.

Amino Acid Metabolism
- L-Alanine + H2O + NAD+ → H+ + NADH + Ammonium + Pyruvate in the cytosol. L-alanine dehydrogenase (EC 1.4.1.1), encoded by WP_088366800.1.
- N2-Acetyl-L-ornithine + L-Glutamate ⇌ N-Acetyl-L-glutamate + Ornithine in the cytosol. Ornithine transacetylase (EC 2.3.1.35), encoded by WP_088366218.1 or WP_088367582.1.

Glycerolipid metabolism
- D-Glyceraldehyde + H+ + NADPH → Glycerol + NADP+ in the cytosol. Alcohol dehydrogenase  glycerol  NADP (EC 1.1.1.72), encoded by WP_088367059.1.
- D-Glyceraldehyde + H2O + NAD+ → (R)-Glycerate + 2 H+ + NADH in the cytosol. D-Glyceraldehyde dehydrogenase (EC 1.2.1.3), encoded by WP_088366430.1.

Redox Metabolism
- Hydrogen peroxide + Methanol → Formaldehyde + 2 H2O in the cytosol. Peroxidase (multiple substrates) (EC 1.11.1.7), encoded by WP_088367271.1.
- Formaldehyde + H2O + NAD+ → Formate + 2 H+ + NADH in the cytosol. Aldehyde dehydrogenase  formaldehyde  NAD (EC 1.2.1.46), encoded by WP_088366430.1 or WP_088368430.1.

Ubiquinone Biosynthesis
- 2-Demethylmenaquinone 8 + S-Adenosyl-L-methionine + H+ → S-Adenosyl-L-homocysteine + Menaquinol 8 in the cytosol. S-adenosylmethione:2-demthylmenaquinone methyltransferase (menaquinone 8), encoded by WP_088368604.1.

Glycine, serine and threonine metabolism
- Betaine aldehyde + H2O + NAD+ → Glycine betaine + 2 H+ + NADH in the cytosol. Betaine-aldehyde dehydrogenase (EC 1.2.1.8), encoded by WP_088366331.1.
- NAD+ + Dihydrolipoyl carrier protein LarG → H+ + NADH + Lipoyl carrier protein LarG in the cytosol. Dihydrolipoamide dehydrogenase, no gene assigned.

Alternate Carbon and Nitrogen source, Amines and Polyamines Metabolism
- Betaine aldehyde + H2O + NADP+ → Glycine betaine + 2 H+ + NADPH in the cytosol. Betaine-aldehyde dehydrogenase (EC 1.2.1.8), encoded by WP_088366331.1.
- H2O + Choline sulfate → Choline + H+ + Sulfate in the cytosol. CHOLINE-SULFATASE-RXN (EC 3.1.6.6), encoded by WP_088365458.1.

Butanoate metabolism
- NAD+ + R R 2 3 Butanediol ⇌ H+ + NADH + R Acetoin in the cytosol. R R  butanediol dehydrogenase (EC 1.1.1.4), encoded by WP_088367131.1.
- CO2 + H2O ⇌ H+ + Bicarbonate in the cytosol. HCO3 equilibration reaction (EC 4.2.1.1), encoded by WP_088366178.1 or WP_088367247.1 or WP_088367248.1 (can also be spontaneous).

Other Amino Acid Metabolism
- Choline + NAD+ → Betaine aldehyde + H+ + NADH in the cytosol. Choline dehydrogenase (EC 1.1.1.1), encoded by WP_088365615.1 or WP_088365812.1.
- L-Alanine + Reduced glutathione → Cys-Gly + 5 L Glutamyl L alanine in the cytosol. G glutamyltransferase (EC 2.3.2.2), encoded by WP_088365498.1 and WP_088366365.1.

Purine metabolism
- ATP + Deoxyadenosine → ADP + DAMP + H+ in the cytosol. Deoxyadenosine kinase (EC 2.7.1.76), no gene assigned.
- ATP + Deoxyguanosine → ADP + DGMP + H+ in the cytosol. Deoxyguanosine kinase (EC 2.7.1.113, 2.7.1.145, 2.7.1.74), no gene assigned.

Pyrimidine metabolism
- CTP + H+ + H2O → Ammonium + UTP in the cytosol. DCTP deaminase (EC 3.5.4.13), encoded by WP_088365935.1.
- ITP + Uridine → H+ + IDP + UMP in the cytosol. Uridine kinase (ITP:Uridine) (EC 2.7.1.48), no gene assigned.

Folate biosynthesis
- Dihydroneopterin → Glycolaldehyde + 2 Amino 4 hydroxy 6 hydroxymethyl 7 8 dihydropteridine in the cytosol. Dihydroneopterin aldolase, no gene assigned.
- 4-Aminobenzoate + 2 Amino 4 hydroxy 6 hydroxymethyl 7 8 dihydropteridine → Dihydropteroate + H2O in the cytosol. Dihydropteroate synthase, encoded by WP_088368513.1.

Pyrimidine catabolism
- 5,6-dihydrouracil + H2O → H+ + N-Carbamoyl-beta-alanine in the cytosol. Dihydropyrimidinase (5,6-dihydrouracil) (EC 3.5.2.2), no gene assigned.
- 2 H+ + H2O + N-Carbamoyl-beta-alanine → Beta-Alanine + CO2 + Ammonium in the cytosol. B-ureidopropionase (EC 3.5.1.6), no gene assigned.

Riboflavin metabolism
- GTP + 3 H2O → Formate + 2 H+ + Diphosphate + 2 5 Diamino 6 hydroxy 4 5 phosphoribosylamino pyrimidine in the cytosol. GTP cyclohydrolase II, encoded by WP_088367349.1.
- H+ + H2O + 2 5 Diamino 6 hydroxy 4 5 phosphoribosylamino pyrimidine → 5-Amino-6-(5'-phosphoribosylamino)uracil + Ammonium in the cytosol. Diaminohydroxyphosphoribosylaminopyrimidine deaminase, encoded by WP_088367027.1.

Fatty Acid Metabolism
- 3 H+ + Malonyl-CoA + 2 NADPH + Octadecanoate (n-C18:0) → CO2 + CoA + H2O + 2 NADP+ + Arachidic acid in the cytosol. FAS200, no gene assigned.

Fatty acid synthesis
- 3 H+ + Malonyl-[acyl-carrier protein] + 2 NADPH + Octadecanoyl-ACP (n-C18:0ACP) → Acyl carrier protein + CO2 + H2O + 2 NADP+ + Eicosanoyl-ACP (n-C20:0) in the cytosol. Fatty acid biosynthesis (n-C20:0), no gene assigned.

Fructose and mannose metabolism
- D-Fructose 1-phosphate ⇌ Dihydroxyacetone phosphate + D-Glyceraldehyde in the cytosol. D Fructose 1 phosphate D glyceraldehyde 3 phosphate lyase (EC 4.1.2.13), no gene assigned.
- NAD+ + D-Sorbitol → D-Fructose + H+ + NADH in the cytosol. D sorbitol dehydrogenase  D fructose producing (EC 1.1.1.15), no gene assigned.

Methane metabolism
- Formate + NAD+ → CO2 + NADH in the cytosol. Formate dehydrogenase (EC 1.2.1.2), encoded by WP_088366274.1 and WP_088367625.1.

Energy Metabolism
- 2 Fe3+ [extracellular space] + Ubiquinol [cytosol] → 2 Fe2+ [extracellular space] + 2 H+ [extracellular space] + Ubiquinone [cytosol]. Quinon:iron(III) oxidoreductase, no gene assigned.

Membrane bioenergetics
- FMN + H+ + NADPH → NADP+ + Flavin mononucleotide reduced in the cytosol. FMN reductase  NADPH dependent, no gene assigned.

Photosynthesis
- H+ + NADP+ + 2 Reduced ferredoxin ⇌ NADPH + 2 Oxidized ferredoxin in the cytosol. Ferredoxin---NADP+ reductase (EC 1.18.1.2), no gene assigned.

Glucan Metabolism
- 3 H2O + Beta-1,3/1,4-glucan (Barley, n=4, Glc beta1->3,4 Glc) → 4 D-Glucose in the cytosol. Glucan hydrolysis by beta-1,4- and beta-1,3 glucosidase, encoded by WP_088366425.1.
- 5 H2O + Beta-1,3/1,4-glucan (Barley, n=6, Glc beta1->3,4 Glc) → 6 D-Glucose in the cytosol. Glucan hydrolysis by beta-1,4- and beta-1,3 glucosidase, encoded by WP_088366425.1.

DGLU transport
- H+ [extracellular space] + D-Glutamate [extracellular space] → D-Glutamate [cytosol] + H+ [cytosol]. D glutamate transport in via proton symport, no gene assigned.

Glyoxylate and dicarboxylate metabolism
- Glyoxylate + H2O + NAD+ → 2 H+ + NADH + Oxalate in the cytosol. Glyoxylate oxidase, encoded by WP_088366430.1.

Glyoxylate Metabolism
- ATP + (R)-Glycerate → 3-Phospho-D-glycerate + ADP + H+ in the cytosol. Glycerate kinase (EC 2.7.1.31), no gene assigned.

Calvin cycle/Pentose phosphate pathway
- (R)-S-Lactoylglutathione ⇌ Reduced glutathione + Methylglyoxal in the cytosol. Glyoxalase I; Ni-dependent (EC 4.4.1.5), encoded by WP_088367137.1.

Glutathione metabolism
- 2 Reduced glutathione + Hydrogen peroxide → Oxidized glutathione + 2 H2O in the cytosol. Glutathione peridoxase (EC 1.11.1.9), encoded by WP_088365604.1.
- ATP + 2 H2O + 5-Oxoproline → ADP + L-Glutamate + H+ + Phosphate in the cytosol. 5-Oxoproline amidohydrolase (ATP-hydrolysing) (ir) (EC 3.5.2.9), no gene assigned.

Channel-type facilitator
- Potassium [cytosol] + H+ [extracellular space] → H+ [cytosol] + Potassium [extracellular space]. Potassium transport out via proton antiport, encoded by WP_088365782.1 or WP_088365783.1 or WP_088365785.1 or WP_088365786.1.

Anaplerotic Pathway
- Menaquinol 8 + 2 Pyruvate + Dihydrolipoyl carrier protein LarG ⇌ 2 D-Lactate + Menaquinone 8 + Lipoyl carrier protein LarG in the cytosol. Lactate dehydrogenase, no gene assigned.

Laminarine Metabolism
- H2O + Laminaribiose → 2 D-Glucose in the cytosol. Laminaribiase, encoded by WP_088366425.1.

Inositol phosphate metabolism
- D-Glucose 6-phosphate → 1D-myo-Inositol 1-phosphate in the cytosol. Myo Inositol 1 phosphate synthase (EC 5.5.1.4), encoded by WP_088366046.1.

1 2 Propanediol Catabolism
- CoA + NAD+ + Propanal ⇌ H+ + NADH + Propanoyl-CoA in the cytosol. Methylmalonate-semialdehyde dehydrogenase (propanol) (EC 1.2.1.87), encoded by WP_088366302.1.

Inositol Metabolism
- CoA + Malonate semialdehyde + NAD+ → Acetyl-CoA + CO2 + NADH in the cytosol. Methylmalonate-semialdehyde dehydrogenase (malonic semialdehyde) (EC 1.2.1.27), encoded by WP_088366302.1.

Propanoate metabolism
- CoA + NAD+ + (S)-Methylmalonate semialdehyde → CO2 + NADH + Propanoyl-CoA in the cytosol. (S)-Methylmalonate semialdehyde:NAD+ oxidoreductase (CoA-propanoylating) (EC 1.2.1.27), no gene assigned.
- ATP + Bicarbonate + Propanoyl-CoA → ADP + H+ + (S)-Methylmalonyl-CoA + Phosphate in the cytosol. Propionyl-CoA carboxylase (EC 6.4.1.3), encoded by WP_088367334.1.

Sugar Metabolism
- Maltoheptaose → Maltooligosyltrehalose in the cytosol. MOTS, encoded by WP_088367694.1.
- H2O + Maltooligosyltrehalose → Maltopentaose + Trehalose in the cytosol. MOTH, no gene assigned.

Other
- H+ + Ammonia ⇌ Ammonium in the cytosol. Ammomnium proton dissociation, spontaneous (no gene).

Biomass and maintenance functions
- ATP + H2O → ADP + H+ + Phosphate in the cytosol. Nucleoside-triphosphatase (ATP) (EC 3.6.4.9), encoded by WP_088365543.1 or WP_088368339.1.
- ATP + H2O → ADP + H+ + Phosphate in the cytosol. ATP maintenance requirement (EC 3.6.1.15, 3.6.1.3, 3.6.1.5), spontaneous (no gene).

Aromatic Acid Breakdown
- Phenylacetic acid [extracellular space] ⇌ Phenylacetic acid [periplasm]. Phenylacetic acid transport via outer membrane porin, encoded by WP_088366136.1.

Gluconeogenesis
- H+ + Pyruvate + Lipoamide → CO2 + S-Acetyldihydrolipoamide in the cytosol. Pyruvate dehydrogenase (lipoamide) (EC 1.2.4.1), encoded by WP_088365631.1.
- CoA + S-Acetyldihydrolipoamide ⇌ Acetyl-CoA + Dihydrolipoamide in the cytosol. Pyruvate dehydrogenase (dihydrolipoamide) reversible (EC 2.3.1.12), no gene assigned.

Respiration
- ATP + Diphosphate → ADP + Inorganic triphosphate in the cytosol. Polyphosphate kinase, encoded by WP_088366073.1 or WP_088366173.1.
- ATP + Phosphate → ADP + Diphosphate in the cytosol. Polyphosphate kinase, encoded by WP_088366073.1.

Vitamin B6 metabolism
- O2 + Pyridoxine → Hydrogen peroxide + Pyridoxal in the cytosol. Pyridoxine oxidase (EC 1.4.3.5), encoded by WP_088368132.1.

Pyridoxine Metabolism
- 2 Hydrogen peroxide + Pyridoxamine → 2 H2O + Ammonium + 0.5 O2 + Pyridoxal in the cytosol. Pyridoxal oxidase (EC 1.4.3.5), encoded by WP_088368132.1.

Alternate Carbon source
- H2O + Raffinose → D-Fructose + Melibiose in the periplasm. Raffinose hydrolase (EC 3.2.1.26), no gene assigned.

Secondary transporters
- H+ [extracellular space] + D-Sorbitol [extracellular space] → H+ [cytosol] + D-Sorbitol [cytosol]. D sorbitol transport in via proton symport, encoded by WP_088366290.1.

Oxidoreduction of electron transfer metabolites
- H+ + NADPH + Succinyl-CoA ⇌ CoA + NADP+ + Succinic semialdehyde in the cytosol. Succinyl-coA reductase (NADPH) (EC 1.2.1.76), encoded by WP_088368195.1.

SUC transport
- ATP [cytosol] + H2O [cytosol] + Sucrose [extracellular space] → ADP [cytosol] + H+ [cytosol] + Phosphate [cytosol] + Sucrose [cytosol]. Sucrose transport in via ABC transport, no gene assigned.

Cofactor and Prosthetic Group Metabolism
- Hydrogen peroxide + Reduced thioredoxin → 2 H2O + Oxidized thioredoxin in the cytosol. Hydrogen peroxide reductase (thioredoxin) (EC 1.11.1.16), encoded by WP_088365747.1 and WP_088366220.1.

Aminosugar metabolism
- H2O + UDP-N-acetyl-D-glucosamine → N-Acetyl-D-mannosamine + H+ + UDP in the cytosol. UDP-N-acetyl-D-glucosamine 2-epimerase (Hydrolysis) (EC 5.1.3.7), encoded by WP_088365554.1.

Xylan Metabolism
- H2O + Xylan (12 backbone units, 3 glcur side chain) → Xylan (4 backbone units, 1 glcur side chain) + Xylan (8 backbone units, 2 glcur side chain) in the extracellular space. Xylanase (endo-acting) (extracellular), encoded by WP_088367387.1.
- H2O + Xylan (8 backbone units, 2 glcur side chain) → 2 Xylan (4 backbone units, 1 glcur side chain) in the extracellular space. Xylanase (endo-acting) (extracellular), encoded by WP_088367387.1.